One subsystem of ecModel (Yeast-Species-GEMs, ec_Saccharomyces_cerevisiae_GEM), a genome-scale metabolic model of Saccharomyces cerevisiae S288C: 57 reactions and 52 genes.

1. ATP adenylyltransferase (arm)
   ADP + GTP + H+ => pmet_r_0223  (cytoplasm)
   Genes: APA1 [YCL050C] or APA2 [YDR530C]

2. ATP adenylyltransferase (No1)
   2.8935e-06 prot_P16550 + pmet_r_0223 => P1-(5'-adenosyl),P4-(5'-guanosyl) tetraphosphate + phosphate  (cytoplasm)
   Genes: APA1 [YCL050C]

3. ATP adenylyltransferase (No2)
   2.8935e-06 prot_P22108 + pmet_r_0223 => P1-(5'-adenosyl),P4-(5'-guanosyl) tetraphosphate + phosphate  (cytoplasm)
   Genes: APA2 [YDR530C]

4. ATP adenylyltransferase (arm)
   GDP + GTP + H+ => pmet_r_0224  (cytoplasm)
   Genes: APA1 [YCL050C] or APA2 [YDR530C]

5. ATP adenylyltransferase (No1)
   2.8935e-06 prot_P16550 + pmet_r_0224 => P(1),P(4)-bis(5'-guanosyl) tetraphosphate + phosphate  (cytoplasm)
   Genes: APA1 [YCL050C]

6. ATP adenylyltransferase (No2)
   2.8935e-06 prot_P22108 + pmet_r_0224 => P(1),P(4)-bis(5'-guanosyl) tetraphosphate + phosphate  (cytoplasm)
   Genes: APA2 [YDR530C]

7. O-acetylhomoserine (thiol)-lyase (No1)
   methanethiol + O-acetyl-L-homoserine + 1.1574e-06 prot_P06106 => acetate + H+ + L-methionine  (cytoplasm)
   Genes: MET17 [YLR303W]

8. sulfate adenylyltransferase (No1)
   ATP + H+ + sulphate + 0.00018643 prot_P08536 => 5'-adenylyl sulfate + diphosphate  (cytoplasm)
   Genes: MET3 [YJR010W]

9. adenylyl-sulfate kinase (No1)
   5'-adenylyl sulfate + ATP + 6.3131e-05 prot_Q02196 => 3'-phospho-5'-adenylyl sulfate + ADP + H+  (cytoplasm)
   Genes: MET14 [YKL001C]

10. phosphoadenylyl-sulfate reductase (thioredoxin) (arm)
   3'-phospho-5'-adenylyl sulfate + TRX1 => pmet_r_0883  (cytoplasm)
   Genes: (TRX2 [YGR209C] and MET16 [YPR167C]) or (TRX1 [YLR043C] and MET16 [YPR167C])

11. phosphoadenylyl-sulfate reductase (thioredoxin) (No1)
   0.0006598 prot_P22803 + pmet_r_0883 + 0.0006598 prot_P18408 => adenosine 3',5'-bismonophosphate + 2 H+ + sulphite + TRX1 disulphide  (cytoplasm)
   Genes: TRX2 [YGR209C] and MET16 [YPR167C]

12. 3',5'-bisphosphate nucleotidase (No1)
   adenosine 3',5'-bismonophosphate + H2O + 2.5253e-05 prot_P32179 => AMP + phosphate  (cytoplasm)
   Genes: MET22 [YOL064C]

13. sulfite reductase (NADPH2) (No1)
   5 H+ + 3 NADPH + sulphite + 1.386e-05 prot_P39692 + 1.386e-05 prot_P47169 => 3 H2O + hydrogen sulfide + 3 NADP(+)  (cytoplasm)
   Genes: MET10 [YFR030W] and MET5 [YJR137C]

14. cysteine synthase (No1)
   hydrogen sulfide + O-acetyl-L-serine + 1.1973e-06 prot_P06106 => acetate + H+ + L-cysteine  (cytoplasm)
   Genes: MET17 [YLR303W]

15. cystathionine gamma-synthase (arm)
   L-cysteine + O-acetyl-L-homoserine => pmet_r_0311  (cytoplasm)
   Genes: STR2 [YJR130C] or HSU1 [YLL058W] or YML082W

16. cystathionine gamma-synthase (No1)
   pmet_r_0311 + 5.913e-06 prot_P47164 => acetate + H+ + L-cystathionine  (cytoplasm)
   Genes: STR2 [YJR130C]

17. cystathionine gamma-synthase (No2)
   pmet_r_0311 + 5.913e-06 prot_Q12198 => acetate + H+ + L-cystathionine  (cytoplasm)
   Genes: HSU1 [YLL058W]

18. cystathionine gamma-synthase (No3)
   pmet_r_0311 + 5.913e-06 prot_Q04533 => acetate + H+ + L-cystathionine  (cytoplasm)
   Genes: YML082W

19. O-acetylhomoserine (thiol)-lyase (No1)
   hydrogen sulfide + O-acetyl-L-homoserine + 2.3148e-05 prot_P06106 => acetate + H+ + L-homocysteine  (cytoplasm)
   Genes: MET17 [YLR303W]

20. phosphoadenylyl-sulfate reductase (thioredoxin) (No2)
   0.0006598 prot_P22217 + pmet_r_0883 + 0.0006598 prot_P18408 => adenosine 3',5'-bismonophosphate + 2 H+ + sulphite + TRX1 disulphide  (cytoplasm)
   Genes: TRX1 [YLR043C] and MET16 [YPR167C]

21. sulfate adenylyltransferase (ADP) (arm)
   ADP + H+ + sulphate => pmet_r_1026  (cytoplasm)
   Genes: APA1 [YCL050C] or APA2 [YDR530C]

22. sulfate adenylyltransferase (ADP) (No1)
   2.8935e-06 prot_P16550 + pmet_r_1026 => 5'-adenylyl sulfate + phosphate  (cytoplasm)
   Genes: APA1 [YCL050C]

23. sulfate adenylyltransferase (ADP) (No2)
   2.8935e-06 prot_P22108 + pmet_r_1026 => 5'-adenylyl sulfate + phosphate  (cytoplasm)
   Genes: APA2 [YDR530C]

24. (R)-lactate:ferricytochrome-c 2-oxidoreductase (arm)
   (R)-lactate [cytoplasm] + 2 ferricytochrome c [mitochondrion] => pmet_r_0001 [cytoplasm]
   Genes: (DLD1 [YDL174C] and CYC7 [YEL039C]) or (DLD1 [YDL174C] and CYC1 [YJR048W]) or (CYC7 [YEL039C] and DLD2 [YDL178W]) or (CYC7 [YEL039C] and DLD3 [YEL071W]) or (CYC1 [YJR048W] and DLD2 [YDL178W]) or (CYC1 [YJR048W] and DLD3 [YEL071W])

25. (R)-lactate:ferricytochrome-c 2-oxidoreductase (No1)
   pmet_r_0001 [cytoplasm] + 1.8519e-07 prot_P00045 [cytoplasm] + 1.8519e-07 prot_P32891 [cytoplasm] => 2 ferrocytochrome c [mitochondrion] + pyruvate [cytoplasm]
   Genes: DLD1 [YDL174C] and CYC7 [YEL039C]

26. ferrocytochrome-c:hydrogen-peroxide oxidoreductase (arm)
   2 ferrocytochrome c + hydrogen peroxide => pmet_r_0437  (mitochondrion)
   Genes: (CYC7 [YEL039C] and CCP1 [YKR066C]) or (CYC1 [YJR048W] and CCP1 [YKR066C])

27. ferrocytochrome-c:hydrogen-peroxide oxidoreductase (No1)
   2.7778e-07 prot_P00045 [cytoplasm] + pmet_r_0437 [mitochondrion] + 2.7778e-07 prot_P00431 [cytoplasm] => 2 ferricytochrome c [mitochondrion] + 2 H2O [mitochondrion]
   Genes: CYC7 [YEL039C] and CCP1 [YKR066C]

28. (R)-lactate:ferricytochrome-c 2-oxidoreductase (arm)
   (R)-lactate + 2 ferricytochrome c => pmet_r_0002  (mitochondrion)
   Genes: (DLD2 [YDL178W] and CYC7 [YEL039C]) or (DLD2 [YDL178W] and CYC1 [YJR048W]) or (DLD3 [YEL071W] and CYC7 [YEL039C]) or (DLD3 [YEL071W] and CYC1 [YJR048W])

29. (R)-lactate:ferricytochrome-c 2-oxidoreductase (No1)
   1.8519e-07 prot_P00045 [cytoplasm] + 1.8519e-07 prot_P46681 [cytoplasm] + pmet_r_0002 [mitochondrion] => 2 ferrocytochrome c [mitochondrion] + pyruvate [mitochondrion]
   Genes: DLD2 [YDL178W] and CYC7 [YEL039C]

30. ferrocytochrome-c:oxygen oxidoreductase (arm)
   ferrocytochrome c + 1.266 H+ + 0.25 oxygen => pmet_r_0438  (mitochondrion)
   Genes: (COX1 [Q0045] and COX2 [Q0250] and COX3 [Q0275] and COX9 [YDL067C] and CYC7 [YEL039C] and COX4 [YGL187C] and COX13 [YGL191W] and COX6 [YHR051W] and COX5B [YIL111W] and COX12 [YLR038C] and COX8 [YLR395C] and COX7 [YMR256C]) or (COX1 [Q0045] and COX2 [Q0250] and COX3 [Q0275] and COX9 [YDL067C] and CYC7 [YEL039C] and COX4 [YGL187C] and COX13 [YGL191W] and COX6 [YHR051W] and COX5B [YIL111W] and RIC1 [YLR039C] and COX8 [YLR395C] and COX7 [YMR256C]) or (COX1 [Q0045] and COX2 [Q0250] and COX3 [Q0275] and COX9 [YDL067C] and CYC7 [YEL039C] and COX4 [YGL187C] and COX13 [YGL191W] and COX6 [YHR051W] and COX5A [YNL052W] and COX12 [YLR038C] and COX8 [YLR395C] and COX7 [YMR256C]) or (COX1 [Q0045] and COX2 [Q0250] and COX3 [Q0275] and COX9 [YDL067C] and CYC7 [YEL039C] and COX4 [YGL187C] and COX13 [YGL191W] and COX6 [YHR051W] and COX5A [YNL052W] and RIC1 [YLR039C] and COX8 [YLR395C] and COX7 [YMR256C]) or (COX1 [Q0045] and COX2 [Q0250] and COX3 [Q0275] and COX9 [YDL067C] and COX23 [YHR116W] and COX20 [YDR231C] and COX18 [YGR062C] and YCR087C-A and COX11 [YPL132W] and COX19 [YLL018C-A]) or (COX1 [Q0045] and COX2 [Q0250] and COX3 [Q0275] and COX9 [YDL067C] and COX23 [YHR116W] and COX20 [YDR231C] and COX18 [YGR062C] and COX16 [YJL003W] and COX11 [YPL132W] and COX19 [YLL018C-A]) or (COX1 [Q0045] and COX2 [Q0250] and COX3 [Q0275] and COX9 [YDL067C] and CYC1 [YJR048W] and COX4 [YGL187C] and COX13 [YGL191W] and COX6 [YHR051W] and COX5B [YIL111W] and COX12 [YLR038C] and COX8 [YLR395C] and COX7 [YMR256C]) or (COX1 [Q0045] and COX2 [Q0250] and COX3 [Q0275] and COX9 [YDL067C] and CYC1 [YJR048W] and COX4 [YGL187C] and COX13 [YGL191W] and COX6 [YHR051W] and COX5B [YIL111W] and RIC1 [YLR039C] and COX8 [YLR395C] and COX7 [YMR256C]) or (COX1 [Q0045] and COX2 [Q0250] and COX3 [Q0275] and COX9 [YDL067C] and CYC1 [YJR048W] and COX4 [YGL187C] and COX13 [YGL191W] and COX6 [YHR051W] and COX5A [YNL052W] and COX12 [YLR038C] and COX8 [YLR395C] and COX7 [YMR256C]) or (COX1 [Q0045] and COX2 [Q0250] and COX3 [Q0275] and COX9 [YDL067C] and CYC1 [YJR048W] and COX4 [YGL187C] and COX13 [YGL191W] and COX6 [YHR051W] and COX5A [YNL052W] and RIC1 [YLR039C] and COX8 [YLR395C] and COX7 [YMR256C])

31. ferrocytochrome-c:oxygen oxidoreductase (No1)
   2.3148e-05 prot_P00045 [cytoplasm] + pmet_r_0438 [mitochondrion] + 2.3148e-05 prot_P00401 [cytoplasm] + 2.3148e-05 prot_P00410 [cytoplasm] + 2.3148e-05 prot_P00420 [cytoplasm] + 2.3148e-05 prot_P00425 [cytoplasm] + 2.3148e-05 prot_P00427 [cytoplasm] + 2.3148e-05 prot_P04037 [cytoplasm] + 2.3148e-05 prot_P04039 [cytoplasm] + 2.3148e-05 prot_P07255 [cytoplasm] + 2.3148e-05 prot_P10174 [cytoplasm] + 2.3148e-05 prot_P32799 [cytoplasm] + 2.3148e-05 prot_Q01519 [cytoplasm] => ferricytochrome c [mitochondrion] + 0.633 H+ [cytoplasm] + 0.5 H2O [mitochondrion]
   Genes: COX1 [Q0045] and COX2 [Q0250] and COX3 [Q0275] and COX9 [YDL067C] and CYC7 [YEL039C] and COX4 [YGL187C] and COX13 [YGL191W] and COX6 [YHR051W] and COX5B [YIL111W] and COX12 [YLR038C] and COX8 [YLR395C] and COX7 [YMR256C]

32. (S)-lactate:ferricytochrome-c 2-oxidoreductase (arm)
   (S)-lactate [cytoplasm] + 2 ferricytochrome c [mitochondrion] => pmet_r_0004 [cytoplasm]
   Genes: (CYC7 [YEL039C] and CYB2 [YML054C]) or (CYC1 [YJR048W] and CYB2 [YML054C])

33. (S)-lactate:ferricytochrome-c 2-oxidoreductase (No1)
   7.4671e-07 prot_P00045 [cytoplasm] + pmet_r_0004 [cytoplasm] + 7.4671e-07 prot_P00175 [cytoplasm] => 2 ferrocytochrome c [mitochondrion] + pyruvate [cytoplasm]
   Genes: CYC7 [YEL039C] and CYB2 [YML054C]

34. (S)-lactate:ferricytochrome-c 2-oxidoreductase (No2)
   7.4671e-07 prot_P00044 [cytoplasm] + pmet_r_0004 [cytoplasm] + 7.4671e-07 prot_P00175 [cytoplasm] => 2 ferrocytochrome c [mitochondrion] + pyruvate [cytoplasm]
   Genes: CYC1 [YJR048W] and CYB2 [YML054C]

35. ubiquinol:ferricytochrome c reductase (arm)
   2 ferricytochrome c + 1.266 H+ + ubiquinol-6 => pmet_r_0439  (mitochondrion)
   Genes: (COB [Q0105] and COR1 [YBL045C] and QCR7 [YDR529C] and RIP1 [YEL024W] and CYC7 [YEL039C] and QCR6 [YFR033C] and QCR9 [YGR183C] and QCR10 [YHR001W-A] and QCR8 [YJL166W] and CYT1 [YOR065W] and QCR2 [YPR191W]) or (COB [Q0105] and COR1 [YBL045C] and QCR7 [YDR529C] and RIP1 [YEL024W] and CYC1 [YJR048W] and QCR6 [YFR033C] and QCR9 [YGR183C] and QCR10 [YHR001W-A] and QCR8 [YJL166W] and CYT1 [YOR065W] and QCR2 [YPR191W]) or (BI3 [Q0115] and COR1 [YBL045C] and QCR7 [YDR529C] and RIP1 [YEL024W] and CYC7 [YEL039C] and QCR6 [YFR033C] and QCR9 [YGR183C] and QCR10 [YHR001W-A] and QCR8 [YJL166W] and CYT1 [YOR065W] and QCR2 [YPR191W]) or (BI3 [Q0115] and COR1 [YBL045C] and QCR7 [YDR529C] and RIP1 [YEL024W] and CYC1 [YJR048W] and QCR6 [YFR033C] and QCR9 [YGR183C] and QCR10 [YHR001W-A] and QCR8 [YJL166W] and CYT1 [YOR065W] and QCR2 [YPR191W])

36. ubiquinol:ferricytochrome c reductase (No1)
   1.9425e-06 prot_P00045 [cytoplasm] + pmet_r_0439 [mitochondrion] + 1.9425e-06 prot_P00127 [cytoplasm] + 1.9425e-06 prot_P00128 [cytoplasm] + 1.9425e-06 prot_P00163 [cytoplasm] + 1.9425e-06 prot_P07143 [cytoplasm] + 1.9425e-06 prot_P07256 [cytoplasm] + 1.9425e-06 prot_P07257 [cytoplasm] + 1.9425e-06 prot_P08067 [cytoplasm] + 1.9425e-06 prot_P08525 [cytoplasm] + 1.9425e-06 prot_P22289 [cytoplasm] + 1.9425e-06 prot_P37299 [cytoplasm] => 2 ferrocytochrome c [mitochondrion] + 2.532 H+ [cytoplasm] + ubiquinone-6 [mitochondrion]
   Genes: COB [Q0105] and COR1 [YBL045C] and QCR7 [YDR529C] and RIP1 [YEL024W] and CYC7 [YEL039C] and QCR6 [YFR033C] and QCR9 [YGR183C] and QCR10 [YHR001W-A] and QCR8 [YJL166W] and CYT1 [YOR065W] and QCR2 [YPR191W]

37. ubiquinol:ferricytochrome c reductase (No2)
   1.9425e-06 prot_P00044 [cytoplasm] + pmet_r_0439 [mitochondrion] + 1.9425e-06 prot_P00127 [cytoplasm] + 1.9425e-06 prot_P00128 [cytoplasm] + 1.9425e-06 prot_P00163 [cytoplasm] + 1.9425e-06 prot_P07143 [cytoplasm] + 1.9425e-06 prot_P07256 [cytoplasm] + 1.9425e-06 prot_P07257 [cytoplasm] + 1.9425e-06 prot_P08067 [cytoplasm] + 1.9425e-06 prot_P08525 [cytoplasm] + 1.9425e-06 prot_P22289 [cytoplasm] + 1.9425e-06 prot_P37299 [cytoplasm] => 2 ferrocytochrome c [mitochondrion] + 2.532 H+ [cytoplasm] + ubiquinone-6 [mitochondrion]
   Genes: COB [Q0105] and COR1 [YBL045C] and QCR7 [YDR529C] and RIP1 [YEL024W] and CYC1 [YJR048W] and QCR6 [YFR033C] and QCR9 [YGR183C] and QCR10 [YHR001W-A] and QCR8 [YJL166W] and CYT1 [YOR065W] and QCR2 [YPR191W]

38. ubiquinol:ferricytochrome c reductase (No3)
   1.9425e-06 prot_P00045 [cytoplasm] + pmet_r_0439 [mitochondrion] + 1.9425e-06 prot_P00127 [cytoplasm] + 1.9425e-06 prot_P00128 [cytoplasm] + 1.9425e-06 prot_P07143 [cytoplasm] + 1.9425e-06 prot_P07256 [cytoplasm] + 1.9425e-06 prot_P07257 [cytoplasm] + 1.9425e-06 prot_P08067 [cytoplasm] + 1.9425e-06 prot_P08525 [cytoplasm] + 1.9425e-06 prot_P22289 [cytoplasm] + 1.9425e-06 prot_P37299 [cytoplasm] + 1.9425e-06 prot_Q9ZZW7 [cytoplasm] => 2 ferrocytochrome c [mitochondrion] + 2.532 H+ [cytoplasm] + ubiquinone-6 [mitochondrion]
   Genes: BI3 [Q0115] and COR1 [YBL045C] and QCR7 [YDR529C] and RIP1 [YEL024W] and CYC7 [YEL039C] and QCR6 [YFR033C] and QCR9 [YGR183C] and QCR10 [YHR001W-A] and QCR8 [YJL166W] and CYT1 [YOR065W] and QCR2 [YPR191W]

39. ubiquinol:ferricytochrome c reductase (No4)
   1.9425e-06 prot_P00044 [cytoplasm] + pmet_r_0439 [mitochondrion] + 1.9425e-06 prot_P00127 [cytoplasm] + 1.9425e-06 prot_P00128 [cytoplasm] + 1.9425e-06 prot_P07143 [cytoplasm] + 1.9425e-06 prot_P07256 [cytoplasm] + 1.9425e-06 prot_P07257 [cytoplasm] + 1.9425e-06 prot_P08067 [cytoplasm] + 1.9425e-06 prot_P08525 [cytoplasm] + 1.9425e-06 prot_P22289 [cytoplasm] + 1.9425e-06 prot_P37299 [cytoplasm] + 1.9425e-06 prot_Q9ZZW7 [cytoplasm] => 2 ferrocytochrome c [mitochondrion] + 2.532 H+ [cytoplasm] + ubiquinone-6 [mitochondrion]
   Genes: BI3 [Q0115] and COR1 [YBL045C] and QCR7 [YDR529C] and RIP1 [YEL024W] and CYC1 [YJR048W] and QCR6 [YFR033C] and QCR9 [YGR183C] and QCR10 [YHR001W-A] and QCR8 [YJL166W] and CYT1 [YOR065W] and QCR2 [YPR191W]

40. ferrocytochrome-c:oxygen oxidoreductase (No2)
   2.3148e-05 prot_P00045 [cytoplasm] + pmet_r_0438 [mitochondrion] + 2.3148e-05 prot_P00401 [cytoplasm] + 2.3148e-05 prot_P00410 [cytoplasm] + 2.3148e-05 prot_P00420 [cytoplasm] + 2.3148e-05 prot_P00425 [cytoplasm] + 2.3148e-05 prot_P00427 [cytoplasm] + 2.3148e-05 prot_P04037 [cytoplasm] + 2.3148e-05 prot_P04039 [cytoplasm] + 2.3148e-05 prot_P07255 [cytoplasm] + 2.3148e-05 prot_P10174 [cytoplasm] + 2.3148e-05 prot_P32799 [cytoplasm] + 2.3148e-05 prot_P40395 [cytoplasm] => ferricytochrome c [mitochondrion] + 0.633 H+ [cytoplasm] + 0.5 H2O [mitochondrion]
   Genes: COX1 [Q0045] and COX2 [Q0250] and COX3 [Q0275] and COX9 [YDL067C] and CYC7 [YEL039C] and COX4 [YGL187C] and COX13 [YGL191W] and COX6 [YHR051W] and COX5B [YIL111W] and RIC1 [YLR039C] and COX8 [YLR395C] and COX7 [YMR256C]

41. ferrocytochrome-c:oxygen oxidoreductase (No3)
   2.3148e-05 prot_P00045 [cytoplasm] + pmet_r_0438 [mitochondrion] + 2.3148e-05 prot_P00401 [cytoplasm] + 2.3148e-05 prot_P00410 [cytoplasm] + 2.3148e-05 prot_P00420 [cytoplasm] + 2.3148e-05 prot_P00427 [cytoplasm] + 2.3148e-05 prot_P04037 [cytoplasm] + 2.3148e-05 prot_P04039 [cytoplasm] + 2.3148e-05 prot_P07255 [cytoplasm] + 2.3148e-05 prot_P10174 [cytoplasm] + 2.3148e-05 prot_P32799 [cytoplasm] + 2.3148e-05 prot_Q01519 [cytoplasm] + 2.3148e-05 prot_P00424 [cytoplasm] => ferricytochrome c [mitochondrion] + 0.633 H+ [cytoplasm] + 0.5 H2O [mitochondrion]
   Genes: COX1 [Q0045] and COX2 [Q0250] and COX3 [Q0275] and COX9 [YDL067C] and CYC7 [YEL039C] and COX4 [YGL187C] and COX13 [YGL191W] and COX6 [YHR051W] and COX5A [YNL052W] and COX12 [YLR038C] and COX8 [YLR395C] and COX7 [YMR256C]

42. ferrocytochrome-c:oxygen oxidoreductase (No4)
   2.3148e-05 prot_P00045 [cytoplasm] + pmet_r_0438 [mitochondrion] + 2.3148e-05 prot_P00401 [cytoplasm] + 2.3148e-05 prot_P00410 [cytoplasm] + 2.3148e-05 prot_P00420 [cytoplasm] + 2.3148e-05 prot_P00427 [cytoplasm] + 2.3148e-05 prot_P04037 [cytoplasm] + 2.3148e-05 prot_P04039 [cytoplasm] + 2.3148e-05 prot_P07255 [cytoplasm] + 2.3148e-05 prot_P10174 [cytoplasm] + 2.3148e-05 prot_P32799 [cytoplasm] + 2.3148e-05 prot_P40395 [cytoplasm] + 2.3148e-05 prot_P00424 [cytoplasm] => ferricytochrome c [mitochondrion] + 0.633 H+ [cytoplasm] + 0.5 H2O [mitochondrion]
   Genes: COX1 [Q0045] and COX2 [Q0250] and COX3 [Q0275] and COX9 [YDL067C] and CYC7 [YEL039C] and COX4 [YGL187C] and COX13 [YGL191W] and COX6 [YHR051W] and COX5A [YNL052W] and RIC1 [YLR039C] and COX8 [YLR395C] and COX7 [YMR256C]

43. ferrocytochrome-c:oxygen oxidoreductase (No5)
   pmet_r_0438 [mitochondrion] + 2.3148e-05 prot_P00401 [cytoplasm] + 2.3148e-05 prot_P00410 [cytoplasm] + 2.3148e-05 prot_P00420 [cytoplasm] + 2.3148e-05 prot_P07255 [cytoplasm] + 2.3148e-05 prot_P19516 [cytoplasm] + 2.3148e-05 prot_P37263 [cytoplasm] + 2.3148e-05 prot_P38824 [cytoplasm] + 2.3148e-05 prot_P53239 [cytoplasm] + 2.3148e-05 prot_Q04935 [cytoplasm] + 2.3148e-05 prot_Q3E731 [cytoplasm] => ferricytochrome c [mitochondrion] + 0.633 H+ [cytoplasm] + 0.5 H2O [mitochondrion]
   Genes: COX1 [Q0045] and COX2 [Q0250] and COX3 [Q0275] and COX9 [YDL067C] and COX23 [YHR116W] and COX20 [YDR231C] and COX18 [YGR062C] and YCR087C-A and COX11 [YPL132W] and COX19 [YLL018C-A]

44. ferrocytochrome-c:oxygen oxidoreductase (No6)
   pmet_r_0438 [mitochondrion] + 2.3148e-05 prot_P00401 [cytoplasm] + 2.3148e-05 prot_P00410 [cytoplasm] + 2.3148e-05 prot_P00420 [cytoplasm] + 2.3148e-05 prot_P07255 [cytoplasm] + 2.3148e-05 prot_P19516 [cytoplasm] + 2.3148e-05 prot_P38824 [cytoplasm] + 2.3148e-05 prot_P53239 [cytoplasm] + 2.3148e-05 prot_Q04935 [cytoplasm] + 2.3148e-05 prot_Q3E731 [cytoplasm] + 2.3148e-05 prot_P47081 [cytoplasm] => ferricytochrome c [mitochondrion] + 0.633 H+ [cytoplasm] + 0.5 H2O [mitochondrion]
   Genes: COX1 [Q0045] and COX2 [Q0250] and COX3 [Q0275] and COX9 [YDL067C] and COX23 [YHR116W] and COX20 [YDR231C] and COX18 [YGR062C] and COX16 [YJL003W] and COX11 [YPL132W] and COX19 [YLL018C-A]

45. ferrocytochrome-c:oxygen oxidoreductase (No7)
   2.3148e-05 prot_P00044 [cytoplasm] + pmet_r_0438 [mitochondrion] + 2.3148e-05 prot_P00401 [cytoplasm] + 2.3148e-05 prot_P00410 [cytoplasm] + 2.3148e-05 prot_P00420 [cytoplasm] + 2.3148e-05 prot_P00425 [cytoplasm] + 2.3148e-05 prot_P00427 [cytoplasm] + 2.3148e-05 prot_P04037 [cytoplasm] + 2.3148e-05 prot_P04039 [cytoplasm] + 2.3148e-05 prot_P07255 [cytoplasm] + 2.3148e-05 prot_P10174 [cytoplasm] + 2.3148e-05 prot_P32799 [cytoplasm] + 2.3148e-05 prot_Q01519 [cytoplasm] => ferricytochrome c [mitochondrion] + 0.633 H+ [cytoplasm] + 0.5 H2O [mitochondrion]
   Genes: COX1 [Q0045] and COX2 [Q0250] and COX3 [Q0275] and COX9 [YDL067C] and CYC1 [YJR048W] and COX4 [YGL187C] and COX13 [YGL191W] and COX6 [YHR051W] and COX5B [YIL111W] and COX12 [YLR038C] and COX8 [YLR395C] and COX7 [YMR256C]

46. ferrocytochrome-c:oxygen oxidoreductase (No8)
   2.3148e-05 prot_P00044 [cytoplasm] + pmet_r_0438 [mitochondrion] + 2.3148e-05 prot_P00401 [cytoplasm] + 2.3148e-05 prot_P00410 [cytoplasm] + 2.3148e-05 prot_P00420 [cytoplasm] + 2.3148e-05 prot_P00425 [cytoplasm] + 2.3148e-05 prot_P00427 [cytoplasm] + 2.3148e-05 prot_P04037 [cytoplasm] + 2.3148e-05 prot_P04039 [cytoplasm] + 2.3148e-05 prot_P07255 [cytoplasm] + 2.3148e-05 prot_P10174 [cytoplasm] + 2.3148e-05 prot_P32799 [cytoplasm] + 2.3148e-05 prot_P40395 [cytoplasm] => ferricytochrome c [mitochondrion] + 0.633 H+ [cytoplasm] + 0.5 H2O [mitochondrion]
   Genes: COX1 [Q0045] and COX2 [Q0250] and COX3 [Q0275] and COX9 [YDL067C] and CYC1 [YJR048W] and COX4 [YGL187C] and COX13 [YGL191W] and COX6 [YHR051W] and COX5B [YIL111W] and RIC1 [YLR039C] and COX8 [YLR395C] and COX7 [YMR256C]

47. ferrocytochrome-c:oxygen oxidoreductase (No9)
   2.3148e-05 prot_P00044 [cytoplasm] + pmet_r_0438 [mitochondrion] + 2.3148e-05 prot_P00401 [cytoplasm] + 2.3148e-05 prot_P00410 [cytoplasm] + 2.3148e-05 prot_P00420 [cytoplasm] + 2.3148e-05 prot_P00427 [cytoplasm] + 2.3148e-05 prot_P04037 [cytoplasm] + 2.3148e-05 prot_P04039 [cytoplasm] + 2.3148e-05 prot_P07255 [cytoplasm] + 2.3148e-05 prot_P10174 [cytoplasm] + 2.3148e-05 prot_P32799 [cytoplasm] + 2.3148e-05 prot_Q01519 [cytoplasm] + 2.3148e-05 prot_P00424 [cytoplasm] => ferricytochrome c [mitochondrion] + 0.633 H+ [cytoplasm] + 0.5 H2O [mitochondrion]
   Genes: COX1 [Q0045] and COX2 [Q0250] and COX3 [Q0275] and COX9 [YDL067C] and CYC1 [YJR048W] and COX4 [YGL187C] and COX13 [YGL191W] and COX6 [YHR051W] and COX5A [YNL052W] and COX12 [YLR038C] and COX8 [YLR395C] and COX7 [YMR256C]

48. ferrocytochrome-c:oxygen oxidoreductase (No10)
   2.3148e-05 prot_P00044 [cytoplasm] + pmet_r_0438 [mitochondrion] + 2.3148e-05 prot_P00401 [cytoplasm] + 2.3148e-05 prot_P00410 [cytoplasm] + 2.3148e-05 prot_P00420 [cytoplasm] + 2.3148e-05 prot_P00427 [cytoplasm] + 2.3148e-05 prot_P04037 [cytoplasm] + 2.3148e-05 prot_P04039 [cytoplasm] + 2.3148e-05 prot_P07255 [cytoplasm] + 2.3148e-05 prot_P10174 [cytoplasm] + 2.3148e-05 prot_P32799 [cytoplasm] + 2.3148e-05 prot_P40395 [cytoplasm] + 2.3148e-05 prot_P00424 [cytoplasm] => ferricytochrome c [mitochondrion] + 0.633 H+ [cytoplasm] + 0.5 H2O [mitochondrion]
   Genes: COX1 [Q0045] and COX2 [Q0250] and COX3 [Q0275] and COX9 [YDL067C] and CYC1 [YJR048W] and COX4 [YGL187C] and COX13 [YGL191W] and COX6 [YHR051W] and COX5A [YNL052W] and RIC1 [YLR039C] and COX8 [YLR395C] and COX7 [YMR256C]

49. (R)-lactate:ferricytochrome-c 2-oxidoreductase (No2)
   1.8519e-07 prot_P00044 [cytoplasm] + 1.8519e-07 prot_P46681 [cytoplasm] + pmet_r_0002 [mitochondrion] => 2 ferrocytochrome c [mitochondrion] + pyruvate [mitochondrion]
   Genes: DLD2 [YDL178W] and CYC1 [YJR048W]

50. (R)-lactate:ferricytochrome-c 2-oxidoreductase (No3)
   1.8519e-07 prot_P00045 [cytoplasm] + 1.8519e-07 prot_P39976 [cytoplasm] + pmet_r_0002 [mitochondrion] => 2 ferrocytochrome c [mitochondrion] + pyruvate [mitochondrion]
   Genes: DLD3 [YEL071W] and CYC7 [YEL039C]

51. (R)-lactate:ferricytochrome-c 2-oxidoreductase (No4)
   1.8519e-07 prot_P00044 [cytoplasm] + 1.8519e-07 prot_P39976 [cytoplasm] + pmet_r_0002 [mitochondrion] => 2 ferrocytochrome c [mitochondrion] + pyruvate [mitochondrion]
   Genes: DLD3 [YEL071W] and CYC1 [YJR048W]

52. ferrocytochrome-c:hydrogen-peroxide oxidoreductase (No2)
   2.7778e-07 prot_P00044 [cytoplasm] + pmet_r_0437 [mitochondrion] + 2.7778e-07 prot_P00431 [cytoplasm] => 2 ferricytochrome c [mitochondrion] + 2 H2O [mitochondrion]
   Genes: CYC1 [YJR048W] and CCP1 [YKR066C]

53. (R)-lactate:ferricytochrome-c 2-oxidoreductase (No2)
   pmet_r_0001 [cytoplasm] + 1.8519e-07 prot_P32891 [cytoplasm] + 1.8519e-07 prot_P00044 [cytoplasm] => 2 ferrocytochrome c [mitochondrion] + pyruvate [cytoplasm]
   Genes: DLD1 [YDL174C] and CYC1 [YJR048W]

54. (R)-lactate:ferricytochrome-c 2-oxidoreductase (No3)
   pmet_r_0001 [cytoplasm] + 1.8519e-07 prot_P00045 [cytoplasm] + 1.8519e-07 prot_P46681 [cytoplasm] => 2 ferrocytochrome c [mitochondrion] + pyruvate [cytoplasm]
   Genes: CYC7 [YEL039C] and DLD2 [YDL178W]

55. (R)-lactate:ferricytochrome-c 2-oxidoreductase (No4)
   pmet_r_0001 [cytoplasm] + 1.8519e-07 prot_P00045 [cytoplasm] + 1.8519e-07 prot_P39976 [cytoplasm] => 2 ferrocytochrome c [mitochondrion] + pyruvate [cytoplasm]
   Genes: CYC7 [YEL039C] and DLD3 [YEL071W]

56. (R)-lactate:ferricytochrome-c 2-oxidoreductase (No5)
   pmet_r_0001 [cytoplasm] + 1.8519e-07 prot_P00044 [cytoplasm] + 1.8519e-07 prot_P46681 [cytoplasm] => 2 ferrocytochrome c [mitochondrion] + pyruvate [cytoplasm]
   Genes: CYC1 [YJR048W] and DLD2 [YDL178W]

57. (R)-lactate:ferricytochrome-c 2-oxidoreductase (No6)
   pmet_r_0001 [cytoplasm] + 1.8519e-07 prot_P00044 [cytoplasm] + 1.8519e-07 prot_P39976 [cytoplasm] => 2 ferrocytochrome c [mitochondrion] + pyruvate [cytoplasm]
   Genes: CYC1 [YJR048W] and DLD3 [YEL071W]

Genes: DLD1, CYC7, CYC1, DLD2, DLD3, CYB2, MET22, MET14, APA1, APA2, STR2, HSU1, YML082W, MET17, CCP1, COX1, COX2, COX3, COX9, COX4, COX13, COX6, COX5B, COX12, COX8, COX7, RIC1, COX5A, COX23, COX20, COX18, YCR087C-A, COX11, COX19, COX16, COB, COR1, QCR7, RIP1, QCR6, QCR9, QCR10, QCR8, CYT1, QCR2, BI3, TRX2, MET16, TRX1, MET3, MET10, MET5

Subsystem: Sulfur metabolism